# Photosynthesis > calvin cycle > ribulose-1,5-bisphosphat carboxylase/oxygenase (RuBisCo) activity > RuBisCo regulation

Organism: Eucalyptus grandis
Source: MapMan bin assignment (PLAZA 5.0)

Photosynthesis > calvin cycle > ribulose-1,5-bisphosphat carboxylase/oxygenase (RuBisCo) activity > RuBisCo regulation > lysine N-methyltransferase (RbcMT) (7):
LOC104453926, Eucgr.B00941, LOC104422322, LOC104434604, LOC104453927, Eucgr.B01036, Eucgr.B01051

Photosynthesis > calvin cycle > ribulose-1,5-bisphosphat carboxylase/oxygenase (RuBisCo) activity > RuBisCo regulation > ATP-dependent activase (RCA) (5):
- Eucgr.L03031
- LOC104421913 (ribulose bisphosphate carboxylase/oxygenase activase, chloroplastic)
- LOC104422476 (ribulose bisphosphate carboxylase/oxygenase activase, chloroplastic)
- LOC104426435 (ribulose bisphosphate carboxylase/oxygenase activase, chloroplastic)
- LOC104432694 (ribulose bisphosphate carboxylase/oxygenase activase, chloroplastic)

Photosynthesis > calvin cycle > ribulose-1,5-bisphosphat carboxylase/oxygenase (RuBisCo) activity > RuBisCo regulation > xylulose-1,5-bisphosphate phosphatase (CbbY) (1):
LOC104427804

Photosynthesis > calvin cycle > ribulose-1,5-bisphosphat carboxylase/oxygenase (RuBisCo) activity > RuBisCo regulation > carboxy-D-arabinitol-1-phosphatase (CA1PP) (1):
- LOC104421262 (probable 2-carboxy-D-arabinitol-1-phosphatase)

Photosynthesis > calvin cycle > ribulose-1,5-bisphosphat carboxylase/oxygenase (RuBisCo) activity > RuBisCo regulation > rbcL-mRNA stability factor (MRL1) (1):
- LOC104418904 (pentatricopeptide repeat-containing protein MRL1, chloroplastic)

Identifier: 1.2.1.3
Parent bin: Photosynthesis > calvin cycle > ribulose-1,5-bisphosphat carboxylase/oxygenase (RuBisCo) activity
Child terms with annotated genes: Photosynthesis > calvin cycle > ribulose-1,5-bisphosphat carboxylase/oxygenase (RuBisCo) activity > RuBisCo regulation > lysine N-methyltransferase (RbcMT) (7); Photosynthesis > calvin cycle > ribulose-1,5-bisphosphat carboxylase/oxygenase (RuBisCo) activity > RuBisCo regulation > ATP-dependent activase (RCA) (5); Photosynthesis > calvin cycle > ribulose-1,5-bisphosphat carboxylase/oxygenase (RuBisCo) activity > RuBisCo regulation > xylulose-1,5-bisphosphate phosphatase (CbbY) (1); Photosynthesis > calvin cycle > ribulose-1,5-bisphosphat carboxylase/oxygenase (RuBisCo) activity > RuBisCo regulation > carboxy-D-arabinitol-1-phosphatase (CA1PP) (1); Photosynthesis > calvin cycle > ribulose-1,5-bisphosphat carboxylase/oxygenase (RuBisCo) activity > RuBisCo regulation > rbcL-mRNA stability factor (MRL1) (1)
